AGORA2 Clostridiales incertae sedis nov ERR2221367: Glycine, serine, alanine, and threonine metabolism
Organism: Clostridiales incertae sedis nov ERR2221367
17 reactions and 29 genes.

reaction | equation | compartment | EC | gene rule | PMID
aspartate kinase, irreversible | L-aspartate + ATP → 4-Phospho-L-aspartate + ADP | cytosol | - | Clostridiales_incertae_sedis_nov_ERR2221367.RAST.CDS.2838 or Clostridiales_incertae_sedis_nov_ERR2221367.RAST.CDS.79 | -
aspartate-semialdehyde dehydrogenase | L-Aspartate 4-semialdehyde + Nicotinamide adenine dinucleotide phosphate + hydrogenphosphate ⇌ 4-Phospho-L-aspartate + proton + Nicotinamide adenine dinucleotide phosphate - reduced | cytosol | 1.2.1.11 | Clostridiales_incertae_sedis_nov_ERR2221367.RAST.CDS.2709 | -
choline dehydrogenase | Choline + Nicotinamide adenine dinucleotide → betaine aldehyde + proton + Nicotinamide adenine dinucleotide - reduced | cytosol | 1.1.1.-, 1.1.1.1 | Clostridiales_incertae_sedis_nov_ERR2221367.RAST.CDS.202 or Clostridiales_incertae_sedis_nov_ERR2221367.RAST.CDS.2233 or Clostridiales_incertae_sedis_nov_ERR2221367.RAST.CDS.1337 | -
glycine-cleavage complex | Dihydrolipolprotein + Nicotinamide adenine dinucleotide → proton + Lipoylprotein + Nicotinamide adenine dinucleotide - reduced | cytosol | 1.8.1.4 | Clostridiales_incertae_sedis_nov_ERR2221367.RAST.CDS.3371 | -
glycine hydroxymethyltransferase | L-serine + 5,6,7,8-Tetrahydrofolate → Glycine + Water + 5,10-Methylenetetrahydrofolate | cytosol | - | Clostridiales_incertae_sedis_nov_ERR2221367.RAST.CDS.2422 | -
5-aminolevulinate synthase | Glycine + proton + Succinyl-CoA → 5-Amino-4-oxopentanoate + Carbon dioxide + Coenzyme A | cytosol | 2.3.1.37 | - | -
glycine C-acetyltransferase | Acetyl-CoA + Glycine ⇌ L-2-amino-3-oxobutanoic acid + Coenzyme A | cytosol | 2.3.1.29 | Clostridiales_incertae_sedis_nov_ERR2221367.RAST.CDS.1936 | -
homoserine dehydrogenase (NADH) | L-homoserine + Nicotinamide adenine dinucleotide ⇌ L-Aspartate 4-semialdehyde + proton + Nicotinamide adenine dinucleotide - reduced | cytosol | 1.1.1.3 | Clostridiales_incertae_sedis_nov_ERR2221367.RAST.CDS.3691 or Clostridiales_incertae_sedis_nov_ERR2221367.RAST.CDS.2491 or Clostridiales_incertae_sedis_nov_ERR2221367.RAST.CDS.450 or Clostridiales_incertae_sedis_nov_ERR2221367.RAST.CDS.2927 or Clostridiales_incertae_sedis_nov_ERR2221367.RAST.CDS.2380 | -
homoserine dehydrogenase (NADPH) | L-homoserine + Nicotinamide adenine dinucleotide phosphate ⇌ L-Aspartate 4-semialdehyde + proton + Nicotinamide adenine dinucleotide phosphate - reduced | cytosol | 1.1.1.3 | Clostridiales_incertae_sedis_nov_ERR2221367.RAST.CDS.2380 or Clostridiales_incertae_sedis_nov_ERR2221367.RAST.CDS.450 or Clostridiales_incertae_sedis_nov_ERR2221367.RAST.CDS.2491 or Clostridiales_incertae_sedis_nov_ERR2221367.RAST.CDS.3691 or Clostridiales_incertae_sedis_nov_ERR2221367.RAST.CDS.2927 | -
3-Phospho-D-glycerateNAD+ 2-oxidoreductase | 3-Phospho-D-glycerate + Nicotinamide adenine dinucleotide ⇌ 3-phosphonatooxypyruvate(3-) + proton + Nicotinamide adenine dinucleotide - reduced | cytosol | 1.1.1.95 | Clostridiales_incertae_sedis_nov_ERR2221367.RAST.CDS.2232 or Clostridiales_incertae_sedis_nov_ERR2221367.RAST.CDS.624 or Clostridiales_incertae_sedis_nov_ERR2221367.RAST.CDS.654 or Clostridiales_incertae_sedis_nov_ERR2221367.RAST.CDS.2890 or Clostridiales_incertae_sedis_nov_ERR2221367.RAST.CDS.638 or Clostridiales_incertae_sedis_nov_ERR2221367.RAST.CDS.2037 | -
Phosphoserine Transaminase | 3-phosphonatooxypyruvate(3-) + L-glutamate → 2-Oxoglutarate + O-Phospho-L-serine | cytosol | 2.6.1.52 | Clostridiales_incertae_sedis_nov_ERR2221367.RAST.CDS.655 | -
d_Serine deaminase | D-serine → Ammonium + Pyruvate | cytosol | 4.3.1.18 | Clostridiales_incertae_sedis_nov_ERR2221367.RAST.CDS.3414 | -
serine-pyruvate aminotransferase | Pyruvate + L-serine ⇌ L-alanine + 3-hydroxypyruvate | cytosol | 2.6.1.51 | Clostridiales_incertae_sedis_nov_ERR2221367.RAST.CDS.2131 | -
L-allo-Threonine Aldolase | L-Allo-threonine → Acetaldehyde + Glycine | cytosol | - | Clostridiales_incertae_sedis_nov_ERR2221367.RAST.CDS.519 | -
Threonine Synthase | Water + O-phosphonato-L-homoserine(2-) → hydrogenphosphate + L-threonine | cytosol | 4.2.3.1 | Clostridiales_incertae_sedis_nov_ERR2221367.RAST.CDS.2793 | -
Threonine aldolase | L-threonine → Acetaldehyde + Glycine | cytosol | - | Clostridiales_incertae_sedis_nov_ERR2221367.RAST.CDS.519 | -
L-Threonine Deaminase | L-threonine → 2-Oxobutanoate + Ammonium | cytosol | 4.3.1.19 | (Clostridiales_incertae_sedis_nov_ERR2221367.RAST.CDS.2348 or Clostridiales_incertae_sedis_nov_ERR2221367.RAST.CDS.2439) or (Clostridiales_incertae_sedis_nov_ERR2221367.RAST.CDS.3375 or Clostridiales_incertae_sedis_nov_ERR2221367.RAST.CDS.2512) | -

Genes: Clostridiales_incertae_sedis_nov_ERR2221367.RAST.CDS.2709, Clostridiales_incertae_sedis_nov_ERR2221367.RAST.CDS.2838, Clostridiales_incertae_sedis_nov_ERR2221367.RAST.CDS.79, Clostridiales_incertae_sedis_nov_ERR2221367.RAST.CDS.202, Clostridiales_incertae_sedis_nov_ERR2221367.RAST.CDS.2233, Clostridiales_incertae_sedis_nov_ERR2221367.RAST.CDS.1337, Clostridiales_incertae_sedis_nov_ERR2221367.RAST.CDS.3371, Clostridiales_incertae_sedis_nov_ERR2221367.RAST.CDS.2422, Clostridiales_incertae_sedis_nov_ERR2221367.RAST.CDS.1936, Clostridiales_incertae_sedis_nov_ERR2221367.RAST.CDS.3691, Clostridiales_incertae_sedis_nov_ERR2221367.RAST.CDS.2491, Clostridiales_incertae_sedis_nov_ERR2221367.RAST.CDS.450, Clostridiales_incertae_sedis_nov_ERR2221367.RAST.CDS.2927, Clostridiales_incertae_sedis_nov_ERR2221367.RAST.CDS.2380, Clostridiales_incertae_sedis_nov_ERR2221367.RAST.CDS.2232, Clostridiales_incertae_sedis_nov_ERR2221367.RAST.CDS.624, Clostridiales_incertae_sedis_nov_ERR2221367.RAST.CDS.654, Clostridiales_incertae_sedis_nov_ERR2221367.RAST.CDS.2890, Clostridiales_incertae_sedis_nov_ERR2221367.RAST.CDS.638, Clostridiales_incertae_sedis_nov_ERR2221367.RAST.CDS.2037, Clostridiales_incertae_sedis_nov_ERR2221367.RAST.CDS.655, Clostridiales_incertae_sedis_nov_ERR2221367.RAST.CDS.3414, Clostridiales_incertae_sedis_nov_ERR2221367.RAST.CDS.2131, Clostridiales_incertae_sedis_nov_ERR2221367.RAST.CDS.519, Clostridiales_incertae_sedis_nov_ERR2221367.RAST.CDS.2348, Clostridiales_incertae_sedis_nov_ERR2221367.RAST.CDS.2439, Clostridiales_incertae_sedis_nov_ERR2221367.RAST.CDS.3375, Clostridiales_incertae_sedis_nov_ERR2221367.RAST.CDS.2512, Clostridiales_incertae_sedis_nov_ERR2221367.RAST.CDS.2793